Pectin degradation in Rugosimonospora africana

Class: Glycan metabolism. Proteins placed by automatic annotation (unreviewed entries).

Sub-pathway: 2-dehydro-3-deoxy-D-gluconate from pectin
Step 1 of 5: pectinesterase (EC 3.1.1.11). Genes: Raf01_23970 (A0A8J3QRA0), Raf01_46540 (A0A8J3VRS9)
  [(1->4)-alpha-D-galacturonosyl methyl ester](n) + n H2O = [(1->4)-alpha-D-galacturonosyl](n) + n methanol + n H(+) [RHEA:22380]
